Protoporphyrin-IX biosynthesis in Thryothorus ludovicianus

Class: Porphyrin-containing compound metabolism. Proteins placed by automatic annotation (unreviewed entries).

Sub-pathway: 5-aminolevulinate from glycine
Step 1 of 1: 5-aminolevulinate synthase (EC 2.3.1.37). Genes: Alas1 (THRLUD_R11735, A0A7K7YT62)
  succinyl-CoA + glycine + H(+) = 5-aminolevulinate + CO2 + CoA [RHEA:12921]

Sub-pathway: coproporphyrinogen-III from 5-aminolevulinate
Step 1 of 4: porphobilinogen synthase (EC 4.2.1.24). Genes: Alad (THRLUD_R00455, A0A7K7Y6S1)
  2 5-aminolevulinate = porphobilinogen + 2 H2O + H(+) [RHEA:24064]
Step 2 of 4: hydroxymethylbilane synthase (EC 2.5.1.61). Genes: Hmbs (THRLUD_R14070, A0A7K7YGY6)
  4 porphobilinogen + H2O = hydroxymethylbilane + 4 NH4(+) [RHEA:13185]
Step 3 of 4: uroporphyrinogen-III synthase (EC 4.2.1.75). Genes: Uros (THRLUD_R06748, A0A7K7YL22)
  hydroxymethylbilane = uroporphyrinogen III + H2O [RHEA:18965]
Step 4 of 4: uroporphyrinogen decarboxylase (EC 4.1.1.37). Genes: Urod (THRLUD_R07162, A0A7K7YLK6)
  uroporphyrinogen III + 4 H(+) = coproporphyrinogen III + 4 CO2 [RHEA:19865]
  uroporphyrinogen I + 4 H(+) = coproporphyrinogen I + 4 CO2 [RHEA:31239]

Sub-pathway: protoporphyrinogen-IX from coproporphyrinogen-III (O2 route)
Step 1 of 1: coproporphyrinogen oxidase (EC 1.3.3.3). Genes: Cpox (THRLUD_R02509, A0A7K7Z352)
  coproporphyrinogen III + O2 + 2 H(+) = protoporphyrinogen IX + 2 CO2 + 2 H2O [RHEA:18257]
